Nucleotide excision repair - Candidatus Babela massiliensis
KEGG pathway dpb03420
Organism: Candidatus Babela massiliensis (Prokaryotes > Bacteria > Bacteria incertae sedis > Babela)
Genes are placed on KEGG's reference pathway by orthology. The organism may not use every step.
Only part of this genome's gene assignments is listed here.
Class: Genetic Information Processing > Replication and repair

Nucleotide excision repair (NER) is a mechanism to recognize and repair bulky DNA damage caused by compounds, environmental carcinogens, and exposure to UV-light. In humans hereditary defects in the NER pathway are linked to at least three diseases: xeroderma pigmentosum (XP), Cockayne syndrome (CS), and trichothiodystrophy (TTD). The repair of damaged DNA involves at least 30 polypeptides within two different sub-pathways of NER known as transcription-coupled repair (TCR-NER) and global genome repair (GGR-NER). TCR refers to the expedited repair of lesions located in the actively transcribed strand of genes by RNA polymerase II (RNAP II). In GGR-NER the first step of damage recognition involves XPC-hHR23B complex together with XPE complex (in prokaryotes, uvrAB complex). The following steps of GGR-NER and TCR-NER are similar.

## Genes
  pcrA (BABL1_gene_486): ATP-dependent DNA helicase UvrD/PcrA/SRS2 [K03657; EC 5.6.2.4]
  uvrA_1 (BABL1_gene_614): excinuclease ABC subunit A [K03701]
  uvrB (BABL1_gene_23): excinuclease ABC subunit B [K03702]
  uvrC (BABL1_gene_231): excinuclease ABC subunit C [K03703]
